One subsystem of EMBL GEMs Thiorhodococcus drewsii AZ1, a genome-scale metabolic model of Thiorhodococcus drewsii AZ1: 7 reactions and 12 genes.
The model file names no subsystems; reactions are grouped by the subsystem or pathway that their identifiers have in BiGG, VMH, KEGG or MetaCyc, so a group may be only a fragment of its pathway.

1. Quinon:iron(III) oxidoreductase
   2 Fe3+ [extracellular space] + Ubiquinol [cytosol] -> 2 Fe2+ [extracellular space] + 2 H+ [extracellular space] + Ubiquinone [cytosol]

2. NADH dehydrogenase
   3 H+ [cytosol] + Nicotinamide adenine dinucleotide - reduced [cytosol] + Ubiquinone [cytosol] -> Nicotinamide adenine dinucleotide [cytosol] + 2 H+ [extracellular space] + Ubiquinol [cytosol]
   Genes: WP_007039336.1 or WP_007039337.1 or WP_007042609.1

3. Cytochrome b Cytochrome c electron transfer
   Ferrocytochrome c C42H53FeN8O6S2 + Ferricytochrome c <-> Ferricytochrome b + Ferrocytochrome C  (cytosol)
   Genes: WP_007041027.1

4. Cytochrome b Menaquinone oxidoreductase
   Menaquinol 8 [cytosol] + 2 Ferricytochrome b [cytosol] -> Menaquinone 8 [cytosol] + 2 H+ [periplasm] + 2 Ferrocytochrome c C42H53FeN8O6S2 [cytosol]
   Genes: WP_007040264.1

5. Hydrogenase (menaquinone8: 2 protons)
   2 H+ [cytosol] + H2 [cytosol] + Menaquinone 8 [cytosol] -> Menaquinol 8 [cytosol] + 2 H+ [extracellular space]
   Genes: (WP_007039061.1 and WP_007041639.1) or (WP_007039717.1 and WP_007039718.1 and WP_040843929.1)

6. Rubredoxin oxidoreductase
   Nicotinamide adenine dinucleotide - reduced + 2 Rubredoxin oxidized -> H+ + Nicotinamide adenine dinucleotide + 2 Rubredoxin reduced  (cytosol)
   Genes: WP_007041526.1 and WP_007043140.1

7. Rubredoxin oxygen reductase
   4 H+ + O2 + 4 Rubredoxin reduced -> 2 H2O + 4 Rubredoxin oxidized  (cytosol)

Subsystem: Energy Metabolism